Organism: Mus musculus (translated from human by orthology)
Modification: phosphorylation
Evidence: text mining, prediction, high-throughput screens or automatic expansion of pathway diagrams; not curated as such by hand; the effect may be indirect

Proteins and sites reported downstream:
Tgfbr1: Ser165 [NCI-PID; PMID 12134149, 14718519]; Ser172 [NCI-PID; PMID 12134149, 14718519]; Thr176 [NCI-PID; PMID 12134149, 14718519]

Upstream protein: Zfyve9